simple coumarins biosynthesis

Organism: Zea mays Ki11
Source: MaizeGDB_E2P2_Ki11 E2P2 pathway table (computationally predicted pathway/genome database)

Reaction steps:
1. 4-coumarate + coenzyme A + ATP => (E)-4-coumaroyl-CoA + AMP + diphosphate (EC 6.2.1.12; 4-COUMARATE--COA-LIGASE-RXN)
   enzyme: 4-coumarate--CoA ligase, encoded by Zm00030ab002740, Zm00030ab004740, Zm00030ab040670, Zm00030ab049000, Zm00030ab178590, Zm00030ab188790, Zm00030ab234910, Zm00030ab299640, Zm00030ab391810, Zm00030ab406240
2. shikimate + (E)-4-coumaroyl-CoA => 4-coumaroylshikimate + coenzyme A (EC 2.3.1.133; 2.3.1.133-RXN)
   enzyme: shikimate O-hydroxycinnamoyltransferase, encoded by Zm00030ab038750, Zm00030ab077890, Zm00030ab098040, Zm00030ab098050, Zm00030ab123800, Zm00030ab123840, Zm00030ab123870, Zm00030ab124960, Zm00030ab124980, Zm00030ab125000, Zm00030ab125010, Zm00030ab187050, Zm00030ab248700, Zm00030ab259490, Zm00030ab269250, Zm00030ab376870, Zm00030ab376880
3. 4-coumaroylshikimate + NADPH + dioxygen + H+ => 5-O-caffeoylshikimate + NADP+ + H2O (EC 1.14.13.36; RXN-2581)
   no enzyme is linked to this step in the database
4. 5-O-caffeoylshikimate => caffeate (RXN-9266)
   no enzyme is linked to this step in the database
5. caffeate => a demethylated methyl acceptor + 2-hydroxycaffeate (RXN-9267)
   no enzyme is linked to this step in the database
6. 2-hydroxycaffeate => esculetin (RXN-9268)
   no enzyme is linked to this step in the database
7. 4-coumarate => 2,4-dihydroxycinnamate (RXN-9260)
   no enzyme is linked to this step in the database
8. 2,4-dihydroxycinnamate => umbelliferone (RXN-9261)
   no enzyme is linked to this step in the database
9. umbelliferone => esculetin (RXN-9262)
   no enzyme is linked to this step in the database
10. S-adenosyl-L-methionine + esculetin => a demethylated methyl acceptor + scopoletin + S-adenosyl-L-homocysteine (RXN-9263)
   no enzyme is linked to this step in the database
   follows step 6
11. scopoletin => a demethylated methyl acceptor + scoparone (RXN-9272)
   no enzyme is linked to this step in the database
12. S-adenosyl-L-methionine + trans-caffeate => H+ + ferulate + S-adenosyl-L-homocysteine (EC 2.1.1.68; RXN-1104)
   enzyme: caffeate O-methyltransferase, encoded by Zm00030ab172770
   follows step 4
13. ferulate => 2-hydroxyferulate (RXN-9269)
   no enzyme is linked to this step in the database
14. 2-hydroxyferulate => scopoletin (RXN-9270)
   no enzyme is linked to this step in the database
15. scopoletin => ayapin (RXN-9273)
   no enzyme is linked to this step in the database
   follows step 10
16. esculetin => a demethylated methyl acceptor + isoscopoletin (RXN-9289)
   no enzyme is linked to this step in the database
   follows step 6
17. umbelliferone => a demethylated methyl acceptor + herniarin (RXN-9264)
   no enzyme is linked to this step in the database
   follows step 8
18. herniarin => isoscopoletin (RXN-9265)
   no enzyme is linked to this step in the database
19. isoscopoletin => ayapin (RXN-9274)
   no enzyme is linked to this step in the database
   follows step 16
20. isoscopoletin => a demethylated methyl acceptor + scoparone (RXN-9271)
   no enzyme is linked to this step in the database
   follows step 18

Genes (28): Zm00030ab002740, Zm00030ab004740, Zm00030ab040670, Zm00030ab049000, Zm00030ab178590, Zm00030ab188790, Zm00030ab234910, Zm00030ab299640, Zm00030ab391810, Zm00030ab406240, Zm00030ab038750, Zm00030ab077890, Zm00030ab098040, Zm00030ab098050, Zm00030ab123800, Zm00030ab123840, Zm00030ab123870, Zm00030ab124960, Zm00030ab124980, Zm00030ab125000, Zm00030ab125010, Zm00030ab187050, Zm00030ab248700, Zm00030ab259490, Zm00030ab269250, Zm00030ab376870, Zm00030ab376880, Zm00030ab172770

Identifier: PWY-5868
Synonyms: coumarin biosynthesis
Pathway class: Coumarins Biosynthesis
Evidence in the reference record: experimental

Summary (from the reference record of this pathway):
Coumarins (1,2-benzopyrones) are a large group of naturally occurring secondary metabolites ubiquitously present in higher plants. Over 1000 such compounds have already been described. Coumarins are endowed with diverse biological activities and used in various therapeutic fields such as treatment of multiple sclerosis [PMID 9804693], T cell lymphoma [PMID 14609767], multi drug resistant tumor [PMID 15999537], organ transplant [PMID 15471907] and in the treatment of nicotine addiction [PMID 15735609]. Coumarins are further sub classified in to four major groups namely 1. Simple Coumarins 2. Furano Coumarins 3. Pyranocoumarins 4. Phenyl Coumarins Simple Coumarins These are compounds wide spread in plants. Some of the common example of this category of Coumarins includes coumarin, umbelliferone, herniarin, scopoletin and esculetin.
